Organism: Mus musculus
Source: Rat Genome Database disease ontology annotations
Evidence codes: ISO sequence orthology

Genes annotated directly (1):
- Adgrg2 (adhesion G protein-coupled receptor G2): ISO from OMIM; ISO from ClinVar PMID:25741868

Disease: X-linked congenital bilateral absence of vas deferens
A congenital bilateral absence of vas deferens that has material basis in mutation in the ADGRG2 gene on chromosome Xp22.13.
Identifier: DOID:0111863
Synonyms: ADGRG2-RELATED CONDITION; CBAVDX; congenital bilateral aplasia of vas deferens, X-linked
Parent terms: is a congenital bilateral absence of vas deferens
